Cytoskeleton organisation > microfilament network > actin polymerisation > actin capping protein heterodimer
Oryza brachyantha, MapMan bin assignment (PLAZA 5.0)

Identifier: 20.2.2.7
Parent bin: Cytoskeleton organisation > microfilament network > actin polymerisation
Child terms with annotated genes: Cytoskeleton organisation > microfilament network > actin polymerisation > actin capping protein heterodimer > component alpha (1); Cytoskeleton organisation > microfilament network > actin polymerisation > actin capping protein heterodimer > component beta (1)

Cytoskeleton organisation > microfilament network > actin polymerisation > actin capping protein heterodimer > component alpha (1):
- LOC102719408 (F-actin-capping protein subunit alpha)

Cytoskeleton organisation > microfilament network > actin polymerisation > actin capping protein heterodimer > component beta (1):
- LOC102721152 (probable F-actin-capping protein subunit beta)
